One subsystem of EMBL GEMs Bacillus korlensis NBRC 107688, a genome-scale metabolic model of Bacillus korlensis NBRC 107688: 5 reactions and 5 genes.
The model file names no subsystems; reactions are grouped by the subsystem or pathway that their identifiers have in BiGG, VMH, KEGG or MetaCyc, so a group may be only a fragment of its pathway.

1. Allantoin transport in via proton symport
   Allantoin [extracellular space] + H+ [extracellular space] ⇌ Allantoin [cytosol] + H+ [cytosol]
   Genes: WP_066049205.1

2. Deoxyadenosine kinase, EC 2.7.1.76
   ATP + Deoxyadenosine → ADP + DAMP + H+  (cytosol)
   Genes: WP_066060119.1

3. Deoxyguanosine kinase, EC 2.7.1.113, 2.7.1.145, 2.7.1.74
   ATP + Deoxyguanosine → ADP + DGMP + H+  (cytosol)
   Genes: WP_066060120.1

4. Gnnuc, EC 3.2.2.8
   Guanosine + H2O → Guanine + D-Ribose  (cytosol)
   Genes: WP_066051948.1

5. Nucleoside diphosphate kinase  ATPIDP, EC 2.7.4.6
   ATP + IDP → ADP + ITP  (cytosol)
   Genes: WP_066047587.1

Genes: WP_066049205.1, WP_066060119.1, WP_066060120.1, WP_066051948.1, WP_066047587.1

Subsystem: Purine metabolism